# Corynebacterium marquesiae YSMAA3_1_F3

Carbohydrate-active enzymes of this genome, by CAZy family (locus or protein name [GenBank protein]).
Taxonomy ID: 2913503
Lineage: cellular organisms; Bacteria; Bacillati; Actinomycetota; Actinomycetes; Mycobacteriales; Corynebacteriaceae; Corynebacterium
Glycoside Hydrolases (GH) in 16 proteins; GlycosylTransferases (GT) in 30 proteins; Carbohydrate Esterases (CE) in 5 proteins; Carbohydrate-Binding Modules (CBM) in 2 proteins

GH3 (1): ACKFR5_06785 [XLN74606.1]
GH13 (2): ACKFR5_03245 [XLN76146.1]; ACKFR5_00630 [XLN75656.1]
GH25 (2): ACKFR5_00590 [XLN75648.1]; ACKFR5_02800 [XLN76059.1]
GH32 (2): ACKFR5_01100 [XLN75745.1]; ACKFR5_03975 [XLN76283.1]
GH76 (1): ACKFR5_07045 [XLN74656.1]
GH77 (1): ACKFR5_08720 (MalQ) [XLN74968.1]
GHnc (5): ACKFR5_10280 (fragment) [XLN75254.1]; ACKFR5_01770 [XLN75874.1]; ACKFR5_02070 [XLN75930.1]; ACKFR5_02150 [XLN75946.1]; ACKFR5_01525 [XLN75825.1]
GT2 (5): ACKFR5_02590 [XLN76021.1]; ACKFR5_08915 [XLN75005.1]; ACKFR5_11590 [XLN75493.1]; ACKFR5_06645 [XLN74579.1]; ACKFR5_05335 [XLN76528.1]
GT4 (10): ACKFR5_04685 (MshA) [XLN76411.1]; ACKFR5_08895 [XLN75001.1]; ACKFR5_08890 [XLN75000.1]; ACKFR5_01700 [XLN75860.1]; ACKFR5_09460 [XLN75104.1]; ACKFR5_08900 [XLN75002.1]; ACKFR5_06750 [XLN74599.1]; ACKFR5_01095 (GlgA) [XLN75744.1]; ACKFR5_10805 [XLN75349.1]; ACKFR5_04445 [XLN76696.1]
GT20 (1): ACKFR5_07535 [XLN74752.1]
GT28 (1): ACKFR5_09575 (MurG) [XLN75124.1]
GT35 (1): ACKFR5_09880 [XLN75179.1]
GT39 (1): ACKFR5_01805 [XLN75881.1]
GT51 (2): ACKFR5_06335 [XLN74521.1]; ACKFR5_05000 [XLN76472.1]
GT53 (1): ACKFR5_05380 [XLN76536.1]
GT81 (1): ACKFR5_01140 [XLN75753.1]
GT85 (1): ACKFR5_05375 [XLN76535.1]
GT87 (3): ACKFR5_07195 [XLN74685.1]; ACKFR5_00455 [XLN75622.1]; ACKFR5_09480 (fragment) [XLN75108.1]
GT89 (1): ACKFR5_06660 [XLN74582.1]
GT119 (2): ACKFR5_09570 [XLN75123.1]; ACKFR5_05765 [XLN76606.1]
CE1 (2): ACKFR5_06680 [XLN74586.1]; ACKFR5_06665 [XLN74583.1]
CE4 (1): ACKFR5_05855 [XLN76622.1]
CE14 (2): ACKFR5_01215 [XLN75766.1]; ACKFR5_01450 (McA) [XLN75811.1]
CBM48+GH13 (2): ACKFR5_00635 (GlgB) [XLN75657.1]; ACKFR5_09755 (GlgX) [XLN75159.1]